Organism: Methanocaldococcus vulcanius M7. Proteins placed by automatic annotation (unreviewed entries).

Other members. Genes: Metvu_0066 (C9RED3)

Pathway: UDP-alpha-D-xylose biosynthesis (nucleotide-sugar biosynthesis) in Methanocaldococcus vulcanius M7.
